Organism: Scytalopus superciliaris. Proteins placed by automatic annotation (unreviewed entries).

Sub-pathway: deamido-NAD(+) from nicotinate D-ribonucleotide
Step 1 of 1: nicotinate-nucleotide adenylyltransferase (EC 2.7.7.18); nicotinamide-nucleotide adenylyltransferase (EC 2.7.7.1). Genes: Nmnat3 (SCYSUP_R09526, A0A7L1Y5U4), Nmnat1 (SCYSUP_R10722, A0A7L1Z455)
  nicotinate beta-D-ribonucleotide + ATP + H(+) = deamido-NAD(+) + diphosphate [RHEA:22860]
  beta-nicotinamide D-ribonucleotide + ATP + H(+) = diphosphate + NAD(+) [RHEA:21360]

Sub-pathway: nicotinamide D-ribonucleotide from 5-phospho-alpha-D-ribose 1-diphosphate and nicotinamide
Step 1 of 1: nicotinamide phosphoribosyltransferase (EC 2.4.2.12). Genes: Nampt (SCYSUP_R00545, A0A7L1Y5X3)
  beta-nicotinamide D-ribonucleotide + diphosphate = 5-phospho-alpha-D-ribose 1-diphosphate + nicotinamide + H(+) [RHEA:16149]

Not placed at a step:
Other members. Genes: Nadsyn1 (SCYSUP_R05038, A0A7L1YVJ6)

Pathway: NAD(+) biosynthesis (cofactor biosynthesis) in Scytalopus superciliaris.
